Organism: Thermoanaerobacterium saccharolyticum JW/SL-YS485. Proteins placed by automatic annotation (unreviewed entries).

Sub-pathway: NH(3) and pyruvate from L-alanine
Step 1 of 1: alanine dehydrogenase (EC 1.4.1.1). Genes: Tsac_2175 (I3VXD4), Tsac_2232 (I3VXJ1)
  L-alanine + NAD(+) + H2O = pyruvate + NH4(+) + NADH + H(+) [RHEA:18405]

Pathway: L-alanine degradation via dehydrogenase pathway (amino-acid degradation) in Thermoanaerobacterium saccharolyticum JW/SL-YS485.
